Organism: Agathobaculum NTUH-O15-33, genome GCF_033193315.1 (Clostridia); 8 of 12 orthologous groups of one pathway present.

- ribA, GTP cyclohydrolase II (COG0807; EC 3.5.4.25): RWV98_RS08970 (WP_317865350.1, 398 aa)
  GTP + 4 H2O = 2,5-diamino-6-hydroxy-4-(5-phosphoribosylamino)-pyrimidine + formate + 2 phosphate + 3 H(+)
- ArfB, 2-amino-5-formylamino-6-ribosylaminopyrimidin-4-one 5'-monophosphate deformylase (COG1402; EC 3.5.1.102): RWV98_RS11740 (WP_280960755.1, 320 aa)
  2-amino-5-formylamino-6-(5-phospho-D-ribosylamino)pyrimidin-4(3H)-one + H2O = 2,5-diamino-6-(1-D-ribosylamino)pyrimidin-4(3H)-one 5'-phosphate + formate + H(+)
- RibD1, Diaminohydroxyphosphoribosylaminopyrimidine deaminase (COG0117; EC 3.5.4.26): RWV98_RS08980 (WP_317865354.1, 365 aa)
  2,5-diamino-6-hydroxy-4-(5-phosphoribosylamino)-pyrimidine + H2O + H(+) = 5-amino-6-(5-phospho-D-ribosylamino)uracil + NH4(+)
- RibD2, 5-amino-6-(5-phosphoribosylamino)uracil reductase (COG1985; EC 1.1.1.193): RWV98_RS08980 (WP_317865354.1, 365 aa)
  5-amino-6-(5-phospho-D-ribitylamino)uracil + NADP(+) = 5-amino-6-(5-phospho-D-ribosylamino)uracil + NADPH + H(+)
- RibB, 3,4-dihydroxy-2-butanone 4-phosphate synthase (COG0108; EC 4.1.99.12): RWV98_RS08970 (WP_317865350.1, 398 aa)
  D-ribulose 5-phosphate = (2S)-2-hydroxy-3-oxobutyl phosphate + formate + H(+)
- RibE, 6,7-dimethyl-8-ribityllumazine synthase (COG0054; EC 2.5.1.78): RWV98_RS08965 (WP_317865349.1, 153 aa)
  (2S)-2-hydroxy-3-oxobutyl phosphate + 5-amino-6-(D-ribitylamino)uracil = 6,7-dimethyl-8-(1-D-ribityl)lumazine + phosphate + 2 H2O + H(+)
- RibC, Riboflavin synthase (COG0307; EC 2.5.1.9): RWV98_RS08975 (WP_317865352.1, 239 aa)
  2 6,7-dimethyl-8-(1-D-ribityl)lumazine + H(+) = 5-amino-6-(D-ribitylamino)uracil + riboflavin
- RibF1, FAD synthase (COG0196; EC 2.7.7.2): RWV98_RS03465 (WP_280962564.1, 301 aa)
  FMN + ATP + H(+) = FAD + diphosphate
Not found in this genome: gch3 (COG2429), RibCA (COG1731), RifK (COG1339), RibL (COG0615)

Pathway or system: Riboflavin/FAD biosynthesis.
